AGORA2 Longibaculum muris DSM 29487, a genome-scale metabolic model of Longibaculum muris DSM 29487: subsystems with one or two reactions
Reactions are grouped by the subsystem they have in other AGORA2 strains.

Aminobenzoate degradation
1. 4-Nitrophenyl phosphate phosphohydrolase, EC 3.1.3.1, 3.1.3.2, 3.1.3.41
   4-nitrophenyl phosphate(2-) + H2O => H+ + phosphate + 4-Hydroxynitrobenzene, p-Nitrophenol  (cytoplasm)
   Genes: Longibaculum_muris_DSM_29487__.RAST.CDS.2174 or Longibaculum_muris_DSM_29487__.RAST.CDS.766

Fatty acid oxidation
1. Acetyl Coenzyme A Acp Transacylase, EC 2.3.1.38
   acyl carrier protein + Acetyl-CoA <=> Acetyl-ACP + CoA  (cytoplasm)
   Genes: Longibaculum_muris_DSM_29487__.RAST.CDS.15 and Longibaculum_muris_DSM_29487__.RAST.CDS.20
2. Malonyl Coenzyme A-Acp Transacylase, EC 2.3.1.85
   acyl carrier protein + Malonyl-CoA <=> CoA + Malonyl-[acyl-carrier protein]  (cytoplasm)
   Genes: Longibaculum_muris_DSM_29487__.RAST.CDS.18

Glutathione metabolism
1. Alanyl Aminopeptidase (Cys-Gly), EC 3.4.11.1, 3.4.11.2, 3.4.11.23, 3.4.13.-, 3.4.13.18
   L-cysteinylglycine + H2O => L-cysteine + Glycine  (cytoplasm)
   Genes: Longibaculum_muris_DSM_29487__.RAST.CDS.3086 or Longibaculum_muris_DSM_29487__.RAST.CDS.2478 or Longibaculum_muris_DSM_29487__.RAST.CDS.2733 or Longibaculum_muris_DSM_29487__.RAST.CDS.996 or Longibaculum_muris_DSM_29487__.RAST.CDS.2856
2. Gamma-glutamyltransferase, EC 2.3.2.2
   L-cysteinylglycine + L-glutamate => Reduced glutathione + H2O  (cytoplasm)

Respiration
1. ATP synthase (four protons for one ATP), EC 3.6.3.14
   ADP [cytoplasm] + 4 H+ [extracellular] + phosphate [cytoplasm] => ATP [cytoplasm] + H2O [cytoplasm] + 3 H+ [cytoplasm]
   Genes: Longibaculum_muris_DSM_29487__.RAST.CDS.2237 and unknown genes and Longibaculum_muris_DSM_29487__.RAST.CDS.2243 and Longibaculum_muris_DSM_29487__.RAST.CDS.2235 and Longibaculum_muris_DSM_29487__.RAST.CDS.2236 and Longibaculum_muris_DSM_29487__.RAST.CDS.2238 and Longibaculum_muris_DSM_29487__.RAST.CDS.2239 and unknown gene
2. cytochrome oxidase bd (ubiquinol-8: 2 protons), EC 1.10.3.14
   2 H+ [cytoplasm] + 0.5 O2 [cytoplasm] + Ubiquinol-8 [cytoplasm] => H2O [cytoplasm] + 2 H+ [extracellular] + Ubiquinone-8 [cytoplasm]
   Genes: unknown genes and Longibaculum_muris_DSM_29487__.RAST.CDS.136 and unknown genes

Biotin metabolism
1. biotin-carboxyl-carrier-protein:carbon-dioxide ligase (ADP-forming)
   Holocarboxylase (biotin covalent bound to Lys residue of apoC) + ATP + Bicarbonate => ADP + Carboxybiotin-carboxyl-carrier protein + H+ + phosphate  (cytoplasm)
   Genes: unknown gene and Longibaculum_muris_DSM_29487__.RAST.CDS.11 and Longibaculum_muris_DSM_29487__.RAST.CDS.12 and Longibaculum_muris_DSM_29487__.RAST.CDS.22

Benzoate degradation
1. 4-carboxymuconolactone decarboxylase, EC 4.1.1.44
   2-Carboxy-2,5-dihydro-5-oxofuran-2-acetate + H+ => 5-Oxo-4,5-dihydrofuran-2-acetate + CO2  (cytoplasm)
   Genes: Longibaculum_muris_DSM_29487__.RAST.CDS.1298 or Longibaculum_muris_DSM_29487__.RAST.CDS.637 or Longibaculum_muris_DSM_29487__.RAST.CDS.1299

Nucleotide sugar metabolism
1. Glucose-1-Phosphate Thymidylyltransferase, EC 2.7.7.24
   dTTP + D-Glucose 1-phosphate + H+ => dTDP-glucose(2-) + Diphosphate  (cytoplasm)
   Genes: Longibaculum_muris_DSM_29487__.RAST.CDS.1155 or Longibaculum_muris_DSM_29487__.RAST.CDS.210
2. DTDPglucose 4, 6-Dehydratase, EC 4.2.1.46
   dTDP-glucose(2-) => dTDP-4-dehydro-6-deoxy-alpha-D-glucose(2-) + H2O  (cytoplasm)
   Genes: Longibaculum_muris_DSM_29487__.RAST.CDS.1153 or Longibaculum_muris_DSM_29487__.RAST.CDS.212 or Longibaculum_muris_DSM_29487__.RAST.CDS.2987

tRNA Charging
1. glutamyl-tRNA reductase, EC 1.2.1.70
   L-Glutamyl-tRNA(Glu) + H+ + NADPH => L-Glutamate 1-semialdehyde + NADP+ + tRNA (Glu)  (cytoplasm)
   Genes: Longibaculum_muris_DSM_29487__.RAST.CDS.3165
2. Glutamyl-tRNA synthetase, EC 6.1.1.17
   ATP + L-glutamate + tRNA (Glu) => AMP + L-Glutamyl-tRNA(Glu) + Diphosphate  (cytoplasm)
   Genes: Longibaculum_muris_DSM_29487__.RAST.CDS.1473 or Longibaculum_muris_DSM_29487__.RAST.CDS.1218

Miscellaneous
1. Carboxylic Acid Dissociation, EC 4.2.1.1
   CO2 + H2O <=> H+ + Bicarbonate  (cytoplasm)

Oxidative phosphorylation
1. Inorganic Diphosphatase, EC 3.6.1.1
   H2O + Diphosphate => H+ + 2 phosphate  (cytoplasm)
   Genes: Longibaculum_muris_DSM_29487__.RAST.CDS.1529 or Longibaculum_muris_DSM_29487__.RAST.CDS.1381

Lipopolysaccharide biosynthesis
1. dTDP-4-dehydrorhamnose reductase, reversible, EC 1.1.1.133
   dTDP-4-dehydro-6-deoxy-L-mannose(2-) + H+ + NADPH <=> dTDP-L-rhamnose + NADP+  (cytoplasm)
   Genes: Longibaculum_muris_DSM_29487__.RAST.CDS.213 or Longibaculum_muris_DSM_29487__.RAST.CDS.1152

Sulfur metabolism
1. Thioredoxin reductase (EC 1.8.1.9)
   H+ + NADPH + Oxidized thioredoxin <=> NADP+ + Reduced thioredoxin  (cytoplasm)
   Genes: Longibaculum_muris_DSM_29487__.RAST.CDS.2290 or Longibaculum_muris_DSM_29487__.RAST.CDS.1453

Unassigned
1. ATP:(R)-Glycerate 3-Phosphotransferase Ec:2.7.1.31
   ATP + D-glycerate => 3-Phospho-D-glycerate + ADP + H+  (cytoplasm)
   Genes: Longibaculum_muris_DSM_29487__.RAST.CDS.145